A KEGG organism pathway
Organism: Numenius arquata (Eurasian curlew) (Eukaryotes > Animals > Birds > other Neoaves)
Projected from a reference pathway through KEGG orthologs, so not all of it need apply to this organism.
Only part of this genome's gene assignments is listed here.

## Reactions
* Phenylpyruvate <=> L-Phenylalanine. L-Phenylalanine + 2-Oxoglutarate <=> Phenylpyruvate + L-Glutamate (R00694, EC 2.6.1.1, 2.6.1.5). Catalysed by tyrosine aminotransferase: TAT (141471428); aspartate aminotransferase, cytoplasmic: GOT1 (141472273); aspartate aminotransferase, mitochondrial: GOT2 (141467890).
* Phenylacetaldehyde <=> Phenylacetic acid. Phenylacetaldehyde + NAD+ + H2O <=> Phenylacetic acid + NADH + H+ (R02536, EC 1.2.1.5). Catalysed by aldehyde dehydrogenase (NAD(P)+): 141465658.
* Phenylacetaldehyde <=> Phenylacetic acid. Phenylacetaldehyde + NADP+ + H2O <=> Phenylacetic acid + NADPH + H+ (R02537, EC 1.2.1.5). Catalysed by aldehyde dehydrogenase (NAD(P)+): 141465658.
* L-Phenylalanine => Phenethylamine. L-Phenylalanine <=> Phenethylamine + CO2 (R00699, EC 4.1.1.28). Catalysed by aromatic-L-amino-acid/L-tryptophan decarboxylase: DDC (141463682).
* Phenethylamine <=> Phenylacetaldehyde. Phenethylamine + Oxygen + H2O <=> Phenylacetaldehyde + Ammonia + Hydrogen peroxide (R02613, EC 1.4.3.4). Catalysed by monoamine oxidase: 141471894, MAOB (141472159).
* L-Phenylalanine => L-Tyrosine. Tetrahydrobiopterin + L-Phenylalanine + Oxygen <=> Dihydrobiopterin + L-Tyrosine + H2O (R01795, EC 1.14.16.1). Catalysed by phenylalanine-4-hydroxylase: PAH (141479054).

Name of this pathway: Phenylalanine metabolism - Numenius arquata (Eurasian curlew)
KEGG pathway narq00360
Class: Metabolism > Amino acid metabolism
